Organism: Selaginella moellendorffii
Source: MapMan bin assignment (PLAZA 5.0)

Genes assigned to this bin (2):
- SMO340G0186
- SMO347G0528

MapMan bin: External stimuli response > virus > virus infection > resistance factor (BTR1)
Identifier: 26.11.3.2
Parent bin: External stimuli response > virus > virus infection
